EMBL GEMs Bacillus drentensis FJAT 10044: Aromatic Compounds Degradation, B Ketoadipate pathway
Organism: Bacillus drentensis FJAT 10044
5 reactions and 3 genes.
The model file names no subsystems; reactions are grouped by the subsystem or pathway that their identifiers have in BiGG, VMH, KEGG or MetaCyc, so a group may be only a fragment of its pathway.

- O2 + Catechol → 2 H+ + Cis,cis-Muconate in the cytosol. Catechol 1,2-dioxygenase; (EC 1.13.11.1), no gene assigned.
- H+ + Cis,cis-Muconate ⇌ Mucolactone in the cytosol. Muconate cycloisomerase (EC 5.5.1.1), no gene assigned.
- Mucolactone ⇌ 5-Oxo-4,5-dihydrofuran-2-acetate in the cytosol. Mucolactone isomerase (EC 5.3.3.4), no gene assigned.
- H2O + 5-Oxo-4,5-dihydrofuran-2-acetate → H+ + 3-Oxoadipate in the cytosol. 3-oxoadipate enol-lactone hydrolase (EC 3.1.1.24), encoded by A6753_RS08955.
- Succinyl-CoA + 3-Oxoadipate → 3-Oxoadipyl-CoA + Succinate in the cytosol. 3-oxoadipate CoA-transferase (EC 2.8.3.6), encoded by A6753_RS13960 and A6753_RS13965.